EMBL GEMs Halomonas saccharevitans CGMCC 1 6493: Reactions with no subsystem
Organism: Halomonas saccharevitans CGMCC 1 6493
19 reactions and 12 genes.

1. Alcohol dehydrogenase (propanol), EC 1.1.1.202
   NAD+ + 1-Propanol <-> H+ + NADH + Propanal  (cytosol)
   Genes: WP_089845991.1

2. CYSS2, EC 2.5.1.47
   O-Acetyl-L-serine + Thiosulfate -> Acetate + S-Sulfo-L-cysteine  (cytosol)
   Genes: WP_089846269.1

3. NAD(P)H-flavin oxidoreductase, EC 1.5.1.39
   Reduced FMN + NADP+ -> FMN + H+ + NADPH  (cytosol)
   Genes: WP_089849577.1

4. Glutaredoxin reductase, EC 1.8.4.2
   Glutaredoxin (oxidized) + 2 Reduced glutathione -> Glutaredoxin (reduced) + Oxidized glutathione  (cytosol)
   Genes: WP_089848798.1 or WP_089849176.1

5. Glutathione peroxidase
   Oxidized glutathione + 2 H2O <-> 2 Reduced glutathione + Hydrogen peroxide  (extracellular space)
   Genes: WP_089851446.1

6. 3 hydroxyacyl CoA dehydrogenase  acetoacetyl CoA
   Acetoacetyl-CoA + H+ + NADH <-> NAD+ + S 3 Hydroxybutyryl CoA  (cytosol)
   Genes: WP_089852033.1

7. 3 hydroxyacyl CoA dehydratase  3 hydroxybutanoyl CoA
   S 3 Hydroxybutyryl CoA <-> Crotonoyl-CoA + H2O  (cytosol)

8. HOPNTAL3, EC 4.1.3.39
   4-Hydroxy-2-oxopentanoate -> Acetaldehyde + Pyruvate  (cytosol)

9. Alcohol dehydrogenase (ethanol, NADP), EC 1.1.1.71
   Acetaldehyde + H+ + NADPH -> Ethanol + NADP+  (cytosol)
   Genes: WP_089852209.1

10. 3-ketoacyl-CoA thiolase, EC 2.3.1.9
   3-Oxohexanoyl-CoA + CoA -> Acetyl-CoA + Butanoyl-CoA  (cytosol)
   Genes: WP_089849558.1 or WP_089850411.1

11. Hydroxymethylglutaryl CoA synthase (ir), EC 2.3.3.10
   Acetoacetyl-CoA + Acetyl-CoA + H2O -> CoA + H+ + Hydroxymethylglutaryl CoA  (cytosol)

12. 3-ketoacyl-CoA thiolase, EC 2.3.1.9
   3-Oxooctanoyl-CoA + CoA -> Acetyl-CoA + Hexanoyl-CoA (n-C6:0CoA)  (cytosol)
   Genes: WP_089849558.1

13. 3-ketoacyl-CoA thiolase, EC 2.3.1.9
   3-Oxodecanoyl-CoA + CoA -> Acetyl-CoA + Octanoyl-CoA (n-C8:0CoA)  (cytosol)
   Genes: WP_089849558.1

14. 3-ketoacyl-CoA thiolase, EC 2.3.1.9
   3-Oxododecanoyl-CoA + CoA -> Acetyl-CoA + Decanoyl-CoA (n-C10:0CoA)  (cytosol)
   Genes: WP_089849558.1

15. 3-ketoacyl-CoA thiolase, EC 2.3.1.9
   3-Oxotetradecanoyl-CoA + CoA -> Acetyl-CoA + Dodecanoyl-CoA (n-C12:0CoA)  (cytosol)
   Genes: WP_089849558.1

16. 3-ketoacyl-CoA thiolase, EC 2.3.1.9
   3-Oxohexadecanoyl-CoA + CoA -> Acetyl-CoA + Tetradecanoyl-CoA (n-C14:0CoA)  (cytosol)
   Genes: WP_089849558.1

17. Phosphoglycerate mutase, EC 5.4.2.12
   3-Phospho-D-glycerate <-> D-Glycerate 2-phosphate  (cytosol)
   Genes: WP_089849663.1

18. Succinyldiaminopimelate transaminase, EC 2.6.1.17
   L-Glutamate + N-Succinyl-2-L-amino-6-oxoheptanedioate -> 2-Oxoglutarate + N-Succinyl-LL-2,6-diaminoheptanedioate  (cytosol)
   Genes: WP_089851434.1

19. Biomass reaction
   0.000215957 10-Formyltetrahydrofolate + 0.497466 L-Alanine + 0.000215957 S-Adenosyl-L-methionine + 0.286451 L-Arginine + 0.233442 L-Asparagine + 0.233442 L-Aspartate + 52.4155 ATP + 0.00504062 Calcium + 0.00504062 Chloride + 0.000557809 CoA + 9.68419e-05 Co2+ + 0.129292 CTP + 0.000686609 Cu2+ + 0.0886878 L-Cysteine + 0.0253397 DATP + 0.0261638 DCTP + 0.0261638 DGTP + 0.0253397 DTTP + 0.000215957 FAD + 0.00650293 Fe2+ + 0.00756142 Fe3+ + 0.254849 L-Glutamine + 0.254849 L-Glutamate + 0.59329 Glycine + 0.208303 GTP + 47.0666 H2O + 0.0917461 L-Histidine + 0.281354 L-Isoleucine + 0.189029 Potassium + 0.436303 L-Leucine + 0.332324 L-Lysine + 0.148832 L-Methionine + 0.00840103 Magnesium + 0.000215957 5,10-Methylenetetrahydrofolate + 0.000669178 Mn2+ + 9.68419e-05 Menaquinol 8 + 0.00177318 NAD+ + 0.000432883 NADP+ + 0.179414 L-Phenylalanine + 0.214074 L-Proline + 0.000215957 Pyridoxal 5'-phosphate + 0.000215957 Riboflavin + 0.208977 L-Serine + 0.004201 Sulfate + 0.000215957 5,6,7,8-Tetrahydrofolate + 0.000215957 Thiamine diphosphate + 0.245675 L-Threonine + 0.0550478 L-Tryptophan + 0.133541 L-Tyrosine + 0.0968419 Undecaprenyl-diphospho-N-acetylmuramoyl-(N-acetylglucosamine)-L-ala-D-glu-meso-2,6-diaminopimeloyl-D-ala-D-ala + 0.139553 UTP + 0.409798 L-Valine + 0.000330231 Zinc -> 52.2462 ADP + 52.2462 H+ + 52.242 Phosphate + 0.749462 Diphosphate  (cytosol)

Genes: WP_089852209.1, WP_089845991.1, WP_089846269.1, WP_089849577.1, WP_089848798.1, WP_089849176.1, WP_089851446.1, WP_089852033.1, WP_089849558.1, WP_089850411.1, WP_089849663.1, WP_089851434.1